# Insect hormone biosynthesis - Bos indicus (zebu cattle)
KEGG pathway biu00981
Organism: Bos indicus (zebu cattle) (Eukaryotes > Animals > Mammals > Artiodactyla)
Genes are placed on KEGG's reference pathway by orthology. The organism may not use every step.
Class: Metabolism > Metabolism of terpenoids and polyketides

Reactions
* 2-trans,6-trans-Farnesal => Farnesoic acid. 2-trans,6-trans-Farnesal + NAD+ + H2O <=> Farnesoic acid + NADH + H+ (R08146, EC 1.2.1.3). Catalysed by aldehyde dehydrogenase (NAD+): ALDH1B1 (109563056), ALDH2 (109571183), ALDH3A2 (109573685).
